A KEGG organism pathway
Organism: Arthrobacter sulfonylureivorans (Prokaryotes > Bacteria > Actinomycetota > Arthrobacter)
Projected from a reference pathway through KEGG orthologs, so not all of it need apply to this organism.

Genes:
* MNQ99_09290: Rne/Rng family ribonuclease [K08300; EC 3.1.26.12]
* eno (MNQ99_14015): phosphopyruvate hydratase [K01689; EC 4.2.1.11]
* MNQ99_12625: polyribonucleotide nucleotidyltransferase [K00962; EC 2.7.7.8]
* MNQ99_04885: DEAD/DEAH box helicase [K05592; EC 5.6.2.7]
* MNQ99_13460: RecQ family ATP-dependent DNA helicase [K03654; EC 5.6.2.4]
* MNQ99_16225: DEAD/DEAH box helicase [K03654; EC 5.6.2.4]
* rho (MNQ99_07605): transcription termination factor Rho [K03628]
* MNQ99_12540: ribonuclease J [K12574; EC 3.1.-.-]
* MNQ99_16945: ribonuclease J [K12574; EC 3.1.-.-]
* dnaK (MNQ99_03935): molecular chaperone DnaK [K04043]
* groL (MNQ99_05870): chaperonin GroEL [K04077; EC 5.6.1.7]
* groL (MNQ99_15810): chaperonin GroEL [K04077; EC 5.6.1.7]
* MNQ99_04970: RNA degradosome polyphosphate kinase [K00937; EC 2.7.4.1]
* ppk2 (MNQ99_05710): polyphosphate kinase 2 [K22468; EC 2.7.4.34]
* MNQ99_01055: CCA tRNA nucleotidyltransferase [K00970; EC 2.7.7.19]

Name of this pathway: RNA degradation - Arthrobacter sulfonylureivorans
KEGG pathway asuf03018
Class: Genetic Information Processing > Folding, sorting and degradation

The correct processing, quality control and turnover of cellular RNA molecules are critical to many aspects in the expression of genetic information. In eukaryotes, two major pathways of mRNA decay exist and both pathways are initiated by poly(A) shortening of the mRNA. In the 5' to 3' pathway, this is followed by decapping which then permits the 5' to 3' exonucleolytic degradation of transcripts. In the 3' to 5' pathway, the exosome, a large multisubunit complex, plays a key role. The exosome exists in archaeal cells, too. In bacteria, endoribonuclease E, a key enzyme involved in RNA decay and processing, organizes a protein complex called degradosome. RNase E or R interacts with the phosphate-dependent exoribonuclease polynucleotide phosphorylase, DEAD-box helicases, and additional factors in the RNA-degrading complex.
